MapMan bin: Protein modification > N-linked glycosylation > DPMS dolichol-phosphate-mannose synthase complex > DPMS3 membrane-anchor component
Species: Arabidopsis thaliana
Database: MapMan bin assignment (Mercator4 X4, Ensembl Plants 39)
Identifier: 18.1.2.3
Parent bin: Protein modification > N-linked glycosylation > DPMS dolichol-phosphate-mannose synthase complex

Genes assigned to this bin (1):
- DPMS3 (dolichol-phosphate mannosyltransferase-like protein)
